Organism: Pseudomonas prosekii. Proteins placed by automatic annotation (unreviewed entries).

Sub-pathway: L-serine from 3-phospho-D-glycerate
Step 1 of 3: phosphoglycerate dehydrogenase (EC 1.1.1.95); 2-oxoglutarate reductase (EC 1.1.1.399). Genes: CS078_02390 (A0A1H1X7J9)
  (2R)-3-phosphoglycerate + NAD(+) = 3-phosphooxypyruvate + NADH + H(+) [RHEA:12641]
  (R)-2-hydroxyglutarate + NAD(+) = 2-oxoglutarate + NADH + H(+) [RHEA:49612]
Step 2 of 3: phosphoserine transaminase (EC 2.6.1.52). Genes: serC (CS078_23460, A0A3L8D0C1)
  O-phospho-L-serine + 2-oxoglutarate = 3-phosphooxypyruvate + L-glutamate [RHEA:14329]
  4-(phosphooxy)-L-threonine + 2-oxoglutarate = (R)-3-hydroxy-2-oxo-4-phosphooxybutanoate + L-glutamate [RHEA:16573]
Step 3 of 3: phosphoserine phosphatase (EC 3.1.3.3). Genes: serB (CS078_14645, A0A3L8CLC8)
  O-phospho-L-serine + H2O = L-serine + phosphate [RHEA:21208]
  O-phospho-D-serine + H2O = D-serine + phosphate [RHEA:24873]

Pathway: L-serine biosynthesis (amino-acid biosynthesis) in Pseudomonas prosekii.
